EMBL GEMs Bdellovibrio exovorus JSS: Lipids
Organism: Bdellovibrio exovorus JSS
4 reactions and 1 gene.
The model file names no subsystems; reactions are grouped by the subsystem or pathway that their identifiers have in BiGG, VMH, KEGG or MetaCyc, so a group may be only a fragment of its pathway.

1. Acetyl CoA C acyltransferase  decanoyl CoA, EC 2.3.1.16
   Acetyl-CoA + Decanoyl CoA <-> 3-Oxododecanoyl-CoA + CoA  (cytosol)

2. Acetyl CoA C acyltransferase  dodecanoyl CoA
   Acetyl-CoA + Dodecanoyl CoA n C120CoA <-> 3-Oxotetradecanoyl-CoA + CoA  (cytosol)

3. Acyl CoA dehydrogenase  decanoyl CoA, EC 1.1.1, 1.3.99.3
   NAD+ + Decanoyl CoA <-> Trans-Dec-2-enoyl-CoA + H+ + NADH  (cytosol)
   Genes: WP_015470046.1

4. Acyl CoA dehydrogenase  dodecanoyl CoA
   NAD+ + Dodecanoyl CoA n C120CoA <-> H+ + NADH + Trans Dodec 2 enoyl CoA  (cytosol)
   Genes: WP_015470046.1